# Platelet activation - Ursus arctos (brown bear)
KEGG pathway uah04611
Organism: Ursus arctos (brown bear) (Eukaryotes > Animals > Mammals > Carnivora)
Derived from the reference map by orthology, which does not show that the pathway is active here.
Class: Organismal Systems > Immune system

Interactions and regulation (reference wiring, genes placed by orthology):
Thromboxane A2 activates TBXA2R.
TBXA2R activates GNA13 and GNAQ.
GNA13 activates ARHGEF1/ARHGEF12.
ARHGEF1/ARHGEF12 activates RHOA.
RHOA activates ROCK1/ROCK2.
ROCK1/ROCK2 activates PPP1CB group (PPP1CB, PPP1CA, PPP1CC, PPP1R12A) by phosphorylation.
PPP1CB group activates 113253249 [MYL12]/123000109 [MYL12] by dephosphorylation.
GNAQ activates PLCB2 group (PLCB2, PLCB3, PLCB1, PLCB4).
PLCB2 group activates D-myo-Inositol 1,4,5-trisphosphate and Diacylglycerol.
D-myo-Inositol 1,4,5-trisphosphate activates ITPR1/ITPR2/ITPR3.
Diacylglycerol activates PRKCZ/PRKCI and RASGRP1/RASGRP2.
RASGRP1/RASGRP2 activates RAP1A/RAP1B/123000663 [RAP1B].
RASGRP1/RASGRP2 indirectly activates PLA2G4F group (PLA2G4F, PLA2G4D, PLA2G4E, PLA2G4B, PLA2G4A).
RAP1A/RAP1B/123000663 [RAP1B] activates APBB1IP.
APBB1IP activates TLN1/TLN2.
TLN1/TLN2 activates ITGA2B/ITGB3.
ITGA2B/ITGB3 activates GNA13.
ITGA2B/ITGB3 binds FGA/FGB/FGG.
GNA13 activates SRC.
SRC activates ARHGAP35 by phosphorylation.
ARHGAP35 inhibits RHOA.
PLA2G4F group activates Arachidonate.
PRKCZ/PRKCI activates RAP1A/RAP1B/123000663 [RAP1B].
F2 activates F2RL1/F2R/F2RL3.
F2RL1/F2R/F2RL3 activates GNA13 and GNAQ.
ATP activates P2RX1.
STIM1 indirectly activates ORAI1.
ADP activates P2RX1, P2RY1 and P2RY12.
P2RY1 activates GNAQ.
P2RY12 activates GNAI3/GNAI2/GNAI1.
GNAI3/GNAI2/GNAI1 activates PIK3CG/PIK3R6/PIK3R5.
GNAI3/GNAI2/GNAI1 inhibits ADCY1 group (ADCY1, ADCY2, ADCY3, ADCY4, ADCY5, ADCY6, ADCY7, ADCY8, ADCY9).
ADCY1 group activates 3',5'-Cyclic AMP.
3',5'-Cyclic AMP inhibits ITPR1/ITPR2/ITPR3.
3',5'-Cyclic AMP activates PRKACA/PRKACB.
PRKACA/PRKACB activates VASP by phosphorylation.
VASP activates ACTG1/ACTB.
ACTG1/ACTB activates ITGA2B/ITGB3.
Calcium cation activates MYLK3 group (MYLK3, MYLK, MYLK2, MYLK4) and RASGRP1/RASGRP2.
MYLK3 group activates 113253249 [MYL12]/123000109 [MYL12] by phosphorylation.
FERMT3 activates ITGA2B/ITGB3.
COL1A2/COL1A1/COL3A1 activates GP6 and ITGA2/ITGB1.
GP6 binds LYN, FYN and FCER1G.
FCER1G binds SYK.
FCER1G activates PIK3CB group (PIK3CB, PIK3CA, PIK3CD, PIK3R3, PIK3R1, PIK3R2).
PIK3CB group indirectly activates the complex of LCP2 + BTK + PLCG2 and AKT2/AKT3/AKT1.
AKT2/AKT3/AKT1 activates NOS3 by phosphorylation.
NOS3 activates Nitric oxide.
Nitric oxide activates GUCY1A1 group (GUCY1A1, GUCY1A2, GUCY1B1, 113251013 [GUCY1B]).
GUCY1A1 group activates 3',5'-Cyclic GMP.
3',5'-Cyclic GMP activates PRKG1/PRKG2.
PRKG1/PRKG2 activates MAPK11 group (MAPK11, MAPK12, MAPK14, MAPK13).
MAPK11 group activates MAPK1/MAPK3.
MAPK1/MAPK3 indirectly activates PLA2G4F group.
FYN activates FCER1G by phosphorylation.
LYN activates FCER1G by phosphorylation.
ITGA2/ITGB1 activates PIK3CB group.
Prostaglandin I2 activates PTGIR.
PTGIR activates GNAS/113258223 [GNAS].
GNAS/113258223 [GNAS] activates ADCY1 group.
Phosphatidylinositol-3,4,5-trisphosphate activates RASGRP1/RASGRP2 and AKT2/AKT3/AKT1.
SYK activates PLCG2.
PLCG2 activates D-myo-Inositol 1,4,5-trisphosphate and Diacylglycerol.
ADAMTS13 inhibits VWF.
VWF activates the complex of GP1BA + GP1BB + GP9 + GP5.
The complex of GP1BA + GP1BB + GP9 + GP5 binds LYN.
The complex of GP1BA + GP1BB + GP9 + GP5 activates PIK3CB group.
PTGS1 activates Prostaglandin H2 and Prostaglandin G2.
TBXAS1 activates Thromboxane A2.

Genes:
PTGS1 (113266374): prostaglandin G/H synthase 1 [K00509; EC 1.14.99.1]
MYLK3 (113252202): myosin light chain kinase 3 isoform X1 [K00907; EC 2.7.11.18]
MYLK (113252350): myosin light chain kinase, smooth muscle isoform X3 [K00907; EC 2.7.11.18]
MYLK2 (113258196): myosin light chain kinase 2, skeletal/cardiac muscle [K00907; EC 2.7.11.18]
MYLK4 (113264229): myosin light chain kinase family member 4 isoform X4 [K00907; EC 2.7.11.18]
PIK3CB (113253989): phosphatidylinositol 4,5-bisphosphate 3-kinase catalytic subunit beta isoform isoform X1 [K00922; EC 2.7.1.153]
PIK3CA (113254799): phosphatidylinositol 4,5-bisphosphate 3-kinase catalytic subunit alpha isoform [K00922; EC 2.7.1.153]
PIK3CD (113270537): phosphatidylinositol 4,5-bisphosphate 3-kinase catalytic subunit delta isoform isoform X1 [K00922; EC 2.7.1.153]
F2 (113264978): prothrombin [K01313; EC 3.4.21.5]
TBXAS1 (113264996): thromboxane-A synthase [K01832; EC 5.3.99.5]
PIK3R3 (113254730): phosphatidylinositol 3-kinase regulatory subunit gamma isoform X2 [K02649]
PIK3R1 (113255266): phosphatidylinositol 3-kinase regulatory subunit alpha isoform X1 [K02649]
PIK3R2 (113256705): phosphatidylinositol 3-kinase regulatory subunit beta [K02649]
VWF (113257990): von Willebrand factor [K03900]
FGA (113255773): fibrinogen alpha chain [K03903]
FGB (113255441): fibrinogen beta chain [K03904]
FGG (113255774): fibrinogen gamma chain isoform X1 [K03905]
F2RL1 (113255187): proteinase-activated receptor 2 isoform X1 [K03914]
F2R (123000074): proteinase-activated receptor 1 [K03914]
F2RL3 (113256662): proteinase-activated receptor 4 [K04236]
PTGIR (113243392): prostacyclin receptor [K04263]
TBXA2R (113242807): thromboxane A2 receptor [K04264]
P2RY1 (113254080): P2Y purinoceptor 1 [K04270]
P2RY12 (113254065): P2Y purinoceptor 12 [K04298]
PRKACA (113247197): cAMP-dependent protein kinase catalytic subunit alpha [K04345; EC 2.7.11.11]
PRKACB (113254486): cAMP-dependent protein kinase catalytic subunit beta isoform X1 [K04345; EC 2.7.11.11]
RASGRP1 (113242056): RAS guanyl-releasing protein 1 [K04350]
RAP1A (113244427): Ras-related protein Rap-1A [K04353]
MAPK1 (113247020): mitogen-activated protein kinase 1 [K04371; EC 2.7.11.24]
MAPK3 (113267646): LOW QUALITY PROTEIN: mitogen-activated protein kinase 3 [K04371; EC 2.7.11.24]
MAPK11 (113241613): mitogen-activated protein kinase 11 [K04441; EC 2.7.11.24]
MAPK12 (113241615): mitogen-activated protein kinase 12 [K04441; EC 2.7.11.24]
MAPK14 (113243852): mitogen-activated protein kinase 14 isoform X1 [K04441; EC 2.7.11.24]
MAPK13 (113243854): mitogen-activated protein kinase 13 [K04441; EC 2.7.11.24]
AKT2 (113243572): RAC-beta serine/threonine-protein kinase isoform X2 [K04456; EC 2.7.11.1]
AKT3 (113262966): RAC-gamma serine/threonine-protein kinase isoform X1 [K04456; EC 2.7.11.1]
AKT1 (113267192): RAC-alpha serine/threonine-protein kinase isoform X1 [K04456; EC 2.7.11.1]
RHOA (113256876): transforming protein RhoA [K04513]
ROCK1 (113253267): rho-associated protein kinase 1 isoform X1 [K04514; EC 2.7.11.39]
GNAI3 (113244920): guanine nucleotide-binding protein G(i) subunit alpha-3 [K04630]
GNAI2 (113256902): guanine nucleotide-binding protein G(i) subunit alpha-2 [K04630]
GNAI1 (113259201): guanine nucleotide-binding protein G(i) subunit alpha-1 [K04630]
113258223: neuroendocrine secretory protein 55 [K04632]
GNAS (113258768): LOW QUALITY PROTEIN: guanine nucleotide-binding protein G(s) subunit alpha isoforms XLas [K04632]
GNAQ (113269831): guanine nucleotide-binding protein G(q) subunit alpha [K04634]
GNA13 (113265242): guanine nucleotide-binding protein subunit alpha-13 [K04639]
ITPR1 (113257114): inositol 1,4,5-trisphosphate receptor type 1 [K04958]
ITPR2 (113257782): inositol 1,4,5-trisphosphate receptor type 2 isoform X1 [K04959]
ITPR3 (113243814): inositol 1,4,5-trisphosphate receptor type 3 isoform X1 [K04960]
P2RX1 (113269167): P2X purinoceptor 1 [K05215]
ACTG1 (113244519): actin, cytoplasmic 2 isoform X2 [K05692]
ACTB (113267965): LOW QUALITY PROTEIN: actin, cytoplasmic 1 [K05692]
FYN (113264721): tyrosine-protein kinase Fyn isoform X1 [K05703; EC 2.7.10.2]
SRC (113258578): proto-oncogene tyrosine-protein kinase Src [K05704; EC 2.7.10.2]
ITGB1 (113244232): integrin beta-1 isoform X2 [K05719]
ARHGAP35 (113243384): rho GTPase-activating protein 35 [K05732]
LYN (113268089): tyrosine-protein kinase Lyn isoform X1 [K05854; EC 2.7.10.2]
SYK (113270132): tyrosine-protein kinase SYK isoform X1 [K05855; EC 2.7.10.2]
PLCB2 (113242038): 1-phosphatidylinositol 4,5-bisphosphate phosphodiesterase beta-2 isoform X1 [K05858; EC 3.1.4.11]
PLCB3 (113244175): 1-phosphatidylinositol 4,5-bisphosphate phosphodiesterase beta-3 [K05858; EC 3.1.4.11]
PLCB1 (113258243): 1-phosphatidylinositol 4,5-bisphosphate phosphodiesterase beta-1 isoform X1 [K05858; EC 3.1.4.11]
PLCB4 (113258346): 1-phosphatidylinositol 4,5-bisphosphate phosphodiesterase beta-4 [K05858; EC 3.1.4.11]
PLCG2 (113252535): 1-phosphatidylinositol 4,5-bisphosphate phosphodiesterase gamma-2 isoform X1 [K05859; EC 3.1.4.11]
PRKCI (113255228): protein kinase C iota type [K06069; EC 2.7.11.13]
COL1A2 (113260108): collagen alpha-2(I) chain [K06236]
COL1A1 (113265614): collagen alpha-1(I) chain [K06236]
GP5 (113253412): platelet glycoprotein V [K06260]
GP1BA (113271059): platelet glycoprotein Ib alpha chain [K06261]
GP1BB (113245888): platelet glycoprotein Ib beta chain [K06262]
GP9 (113257246): platelet glycoprotein IX [K06263]
GP6 (113247407): platelet glycoprotein VI [K06264]
PPP1CB (113240761): serine/threonine-protein phosphatase PP1-beta catalytic subunit [K06269; EC 3.1.3.16]
PPP1CA (113244033): serine/threonine-protein phosphatase PP1-alpha catalytic subunit [K06269; EC 3.1.3.16]
PPP1CC (113266966): serine/threonine-protein phosphatase PP1-gamma catalytic subunit [K06269; EC 3.1.3.16]
PPP1R12A (113256222): protein phosphatase 1 regulatory subunit 12A isoform X5 [K06270]
TLN1 (113260465): talin-1 isoform X2 [K06271]
TLN2 (113269702): talin-2 isoform X1 [K06271]
VASP (113243424): vasodilator-stimulated phosphoprotein isoform X1 [K06274]
ITGA2B (113265351): integrin alpha-IIb [K06476]
ITGA2 (113263908): integrin alpha-2 isoform X1 [K06481]
ITGB3 (113265309): integrin beta-3 isoform X1 [K06493]
LCP2 (113264079): lymphocyte cytosolic protein 2 [K07361]
BTK (113244303): tyrosine-protein kinase BTK [K07370; EC 2.7.10.2]
PRKG1 (113258870): cGMP-dependent protein kinase 1 isoform X1 [K07376; EC 2.7.11.12]
ARHGEF12 (113259947): rho guanine nucleotide exchange factor 12 isoform X1 [K07532]
RAP1B (113256300): ras-related protein Rap-1b [K07836]
123000663: Ras-related protein Rap-1B [K07836]
FCER1G (113246719): high affinity immunoglobulin epsilon receptor subunit gamma [K07983]
ADCY1 (113257705): adenylate cyclase type 1 [K08041; EC 4.6.1.1]
ADCY2 (113260807): adenylate cyclase type 2 [K08042; EC 4.6.1.1]
ADCY3 (113270586): adenylate cyclase type 3 [K08043; EC 4.6.1.1]
ADCY4 (113246056): adenylate cyclase type 4 isoform X1 [K08044; EC 4.6.1.1]
ADCY5 (113252326): adenylate cyclase type 5 [K08045; EC 4.6.1.1]
ADCY6 (113257671): adenylate cyclase type 6 isoform X1 [K08046; EC 4.6.1.1]
ADCY7 (113252223): adenylate cyclase type 7 isoform X1 [K08047; EC 4.6.1.1]
ADCY8 (113252717): adenylate cyclase type 8 [K08048; EC 4.6.1.1]
ADCY9 (113270857): adenylate cyclase type 9 [K08049; EC 4.6.1.1]
SNAP23 (113241986): synaptosomal-associated protein 23 isoform X1 [K08508]
VAMP8 (113243140): vesicle-associated membrane protein 8 [K08512]
ADAMTS13 (113266572): A disintegrin and metalloproteinase with thrombospondin motifs 13 isoform X1 [K08627; EC 3.4.24.87]
GUCY1A1 (113255781): guanylate cyclase soluble subunit alpha-1 [K12318; EC 4.6.1.2]
GUCY1A2 (113260215): guanylate cyclase soluble subunit alpha-2 isoform X3 [K12318; EC 4.6.1.2]
113251013: guanylate cyclase soluble subunit beta-2 [K12319; EC 4.6.1.2]
GUCY1B1 (113255783): guanylate cyclase soluble subunit beta-1 isoform X1 [K12319; EC 4.6.1.2]
ARHGEF1 (113243505): rho guanine nucleotide exchange factor 1 isoform X3 [K12330]
RASGRP2 (113244161): RAS guanyl-releasing protein 2 [K12361]
113253249: myosin regulatory light chain 12B [K12757]
123000109: myosin regulatory light polypeptide 9 isoform X2 [K12757]
NOS3 (113241474): nitric oxide synthase, endothelial isoform X2 [K13242; EC 1.14.13.39]
ORAI1 (113266942): calcium release-activated calcium channel protein 1 [K16056]
STIM1 (113269249): stromal interaction molecule 1 isoform X3 [K16059]
PLA2G4F (113241915): cytosolic phospholipase A2 zeta [K16342; EC 3.1.1.4]
PLA2G4D (113241916): cytosolic phospholipase A2 delta [K16342; EC 3.1.1.4]
PLA2G4E (113241996): cytosolic phospholipase A2 epsilon isoform X1 [K16342; EC 3.1.1.4]
PLA2G4B (113241998): cytosolic phospholipase A2 beta isoform X1 [K16342; EC 3.1.1.4]
PLA2G4A (113262763): cytosolic phospholipase A2 [K16342; EC 3.1.1.4]
FERMT3 (113244183): fermitin family homolog 3 [K17084]
ROCK2 (113269955): rho-associated protein kinase 2 [K17388; EC 2.7.11.39]
APBB1IP (113248698): amyloid beta A4 precursor protein-binding family B member 1-interacting protein [K17704]
PRKCZ (113270615): protein kinase C zeta type isoform X1 [K18952; EC 2.7.11.13]
PRKG2 (113263226): cGMP-dependent protein kinase 2 [K19477; EC 2.7.11.12]
COL3A1 (113250676): collagen type III alpha [K19720]
PIK3CG (113258627): phosphatidylinositol 4,5-bisphosphate 3-kinase catalytic subunit gamma isoform isoform X1 [K21289; EC 2.7.1.153]
PIK3R6 (113271195): phosphoinositide 3-kinase regulatory subunit 6 [K21290]
PIK3R5 (113271196): phosphoinositide 3-kinase regulatory subunit 5 isoform X1 [K21290]
